A KEGG organism pathway
Organism: Macrococcus animalis (Prokaryotes > Bacteria > Bacilli > Macrococcus)
Projected from a reference pathway through KEGG orthologs, so not all of it need apply to this organism.
Only part of this genome's gene assignments is listed here.

Reaction sequence 1 (genes listed for only part of it):
1) Acetyl-[acyl-carrier protein] + Malonyl-[acyl-carrier protein] => Acetoacetyl-[acp]. Acetyl-[acyl-carrier protein] + Malonyl-[acyl-carrier protein] <=> Acetoacetyl-[acp] + CO2 + Acyl-carrier protein (R04355, EC 2.3.1.179). Catalysed by 3-oxoacyl-[acyl-carrier-protein] synthase II: fabF (ACMGE9_02125).
2) Acetoacetyl-[acp] <=> (3R)-3-Hydroxybutanoyl-[acyl-carrier protein]. Reaction R04533.
3) (3R)-3-Hydroxybutanoyl-[acyl-carrier protein] <=> But-2-enoyl-[acyl-carrier protein]. Reaction R04428.
4) But-2-enoyl-[acyl-carrier protein] <=> Butyryl-[acp]. Butyryl-[acp] + NAD+ <=> But-2-enoyl-[acyl-carrier protein] + NADH + H+ (R04429, EC 1.3.1.9). Catalysed by enoyl-[acyl-carrier protein] reductase I: fabI (ACMGE9_02015). Alternatively: Butyryl-[acp] + NADP+ <=> But-2-enoyl-[acyl-carrier protein] + NADPH + H+ (R04430, EC 1.3.1.10). Catalysed by enoyl-[acyl-carrier protein] reductase I: fabI.
5) Butyryl-[acp] + Malonyl-[acyl-carrier protein] => 3-Oxohexanoyl-[acp]. Butyryl-[acp] + Malonyl-[acyl-carrier protein] <=> 3-Oxohexanoyl-[acp] + CO2 + Acyl-carrier protein (R04952, EC 2.3.1.179). Catalysed by 3-oxoacyl-[acyl-carrier-protein] synthase II: fabF.
6) 3-Oxohexanoyl-[acp] <=> (3R)-3-Hydroxyhexanoyl-[acyl-carrier protein]. Reaction R04953.
7) (3R)-3-Hydroxyhexanoyl-[acyl-carrier protein] <=> trans-Hex-2-enoyl-[acp]. Reaction R04954.
8) trans-Hex-2-enoyl-[acp] <=> Hexanoyl-[acp]. Hexanoyl-[acp] + NAD+ <=> trans-Hex-2-enoyl-[acp] + NADH + H+ (R04955, EC 1.3.1.9). Catalysed by enoyl-[acyl-carrier protein] reductase I: fabI. Alternatively: Hexanoyl-[acp] + NADP+ <=> trans-Hex-2-enoyl-[acp] + NADPH + H+ (R04956, EC 1.3.1.10). Catalysed by enoyl-[acyl-carrier protein] reductase I: fabI.
9) Hexanoyl-[acp] + Malonyl-[acyl-carrier protein] => 3-Oxooctanoyl-[acp]. Hexanoyl-[acp] + Malonyl-[acyl-carrier protein] <=> 3-Oxooctanoyl-[acp] + CO2 + Acyl-carrier protein (R04957, EC 2.3.1.179). Catalysed by 3-oxoacyl-[acyl-carrier-protein] synthase II: fabF.
10) 3-Oxooctanoyl-[acp] <=> (3R)-3-Hydroxyoctanoyl-[acyl-carrier protein]. Reaction R04536.
11) (3R)-3-Hydroxyoctanoyl-[acyl-carrier protein] <=> trans-Oct-2-enoyl-[acp]. Reaction R04537.
12) trans-Oct-2-enoyl-[acp] <=> Octanoyl-[acp]. Octanoyl-[acp] + NAD+ <=> trans-Oct-2-enoyl-[acp] + NADH + H+ (R04958, EC 1.3.1.9). Catalysed by enoyl-[acyl-carrier protein] reductase I: fabI. Alternatively: Octanoyl-[acp] + NADP+ <=> trans-Oct-2-enoyl-[acp] + NADPH + H+ (R04959, EC 1.3.1.10). Catalysed by enoyl-[acyl-carrier protein] reductase I: fabI.
13) Octanoyl-[acp] + Malonyl-[acyl-carrier protein] => 3-Oxodecanoyl-[acp]. Octanoyl-[acp] + Malonyl-[acyl-carrier protein] <=> 3-Oxodecanoyl-[acp] + CO2 + Acyl-carrier protein (R04960, EC 2.3.1.179). Catalysed by 3-oxoacyl-[acyl-carrier-protein] synthase II: fabF.
14) 3-Oxodecanoyl-[acp] <=> (3R)-3-Hydroxydecanoyl-[acyl-carrier protein]. Reaction R04534.
15) (3R)-3-Hydroxydecanoyl-[acyl-carrier protein] <=> trans-Dec-2-enoyl-[acp]. Reaction R04535.
16) trans-Dec-2-enoyl-[acp] <=> Decanoyl-[acp]. Decanoyl-[acp] + NAD+ <=> trans-Dec-2-enoyl-[acp] + NADH + H+ (R04961, EC 1.3.1.9). Catalysed by enoyl-[acyl-carrier protein] reductase I: fabI. Alternatively: Decanoyl-[acp] + NADP+ <=> trans-Dec-2-enoyl-[acp] + NADPH + H+ (R04962, EC 1.3.1.10). Catalysed by enoyl-[acyl-carrier protein] reductase I: fabI.
17) Decanoyl-[acp] + Malonyl-[acyl-carrier protein] => 3-Oxododecanoyl-[acp]. Decanoyl-[acp] + Malonyl-[acyl-carrier protein] <=> 3-Oxododecanoyl-[acp] + CO2 + Acyl-carrier protein (R04963, EC 2.3.1.179). Catalysed by 3-oxoacyl-[acyl-carrier-protein] synthase II: fabF.
18) 3-Oxododecanoyl-[acp] <=> (3R)-3-Hydroxydodecanoyl-[acyl-carrier protein]. Reaction R04964.
19) (3R)-3-Hydroxydodecanoyl-[acyl-carrier protein] <=> trans-Dodec-2-enoyl-[acp]. Reaction R04965.
20) trans-Dodec-2-enoyl-[acp] <=> Dodecanoyl-[acyl-carrier protein]. Dodecanoyl-[acyl-carrier protein] + NAD+ <=> trans-Dodec-2-enoyl-[acp] + NADH + H+ (R04724, EC 1.3.1.9). Catalysed by enoyl-[acyl-carrier protein] reductase I: fabI. Alternatively: Dodecanoyl-[acyl-carrier protein] + NADP+ <=> trans-Dodec-2-enoyl-[acp] + NADPH + H+ (R04725, EC 1.3.1.10). Catalysed by enoyl-[acyl-carrier protein] reductase I: fabI.
21) Dodecanoyl-[acyl-carrier protein] + Malonyl-[acyl-carrier protein] => 3-Oxotetradecanoyl-[acp]. Dodecanoyl-[acyl-carrier protein] + Malonyl-[acyl-carrier protein] <=> 3-Oxotetradecanoyl-[acp] + CO2 + Acyl-carrier protein (R04726, EC 2.3.1.179). Catalysed by 3-oxoacyl-[acyl-carrier-protein] synthase II: fabF.
22) 3-Oxotetradecanoyl-[acp] <=> (3R)-3-Hydroxytetradecanoyl-[acyl-carrier protein]. Reaction R04566.
23) (3R)-3-Hydroxytetradecanoyl-[acyl-carrier protein] <=> trans-Tetradec-2-enoyl-[acp]. Reaction R04568.
24) trans-Tetradec-2-enoyl-[acp] <=> Tetradecanoyl-[acp]. Tetradecanoyl-[acp] + NAD+ <=> trans-Tetradec-2-enoyl-[acp] + NADH + H+ (R04966, EC 1.3.1.9). Catalysed by enoyl-[acyl-carrier protein] reductase I: fabI. Alternatively: Tetradecanoyl-[acp] + NADP+ <=> trans-Tetradec-2-enoyl-[acp] + NADPH + H+ (R04967, EC 1.3.1.10). Catalysed by enoyl-[acyl-carrier protein] reductase I: fabI.
25) Tetradecanoyl-[acp] + Malonyl-[acyl-carrier protein] => 3-Oxohexadecanoyl-[acp]. Tetradecanoyl-[acp] + Malonyl-[acyl-carrier protein] <=> 3-Oxohexadecanoyl-[acp] + CO2 + Acyl-carrier protein (R04968, EC 2.3.1.179). Catalysed by 3-oxoacyl-[acyl-carrier-protein] synthase II: fabF.
26) 3-Oxohexadecanoyl-[acp] <=> (3R)-3-Hydroxypalmitoyl-[acyl-carrier protein]. Reaction R04543.
27) (3R)-3-Hydroxypalmitoyl-[acyl-carrier protein] <=> trans-Hexadec-2-enoyl-[acp]. Reaction R04544.
28) trans-Hexadec-2-enoyl-[acp] <=> Hexadecanoyl-[acp]. Hexadecanoyl-[acp] + NAD+ <=> trans-Hexadec-2-enoyl-[acp] + NADH + H+ (R04969, EC 1.3.1.9). Catalysed by enoyl-[acyl-carrier protein] reductase I: fabI. Alternatively: Hexadecanoyl-[acp] + NADP+ <=> trans-Hexadec-2-enoyl-[acp] + NADPH + H+ (R04970, EC 1.3.1.10). Catalysed by enoyl-[acyl-carrier protein] reductase I: fabI.

Further reactions:
* Acetyl-CoA <=> Malonyl-CoA. ATP + Acetyl-CoA + HCO3- <=> ADP + Orthophosphate + Malonyl-CoA (R00742, EC 6.4.1.2). Catalysed by acetyl-CoA carboxylase, biotin carboxylase subunit: accC (ACMGE9_09770), accC (ACMGE9_11760); acetyl-CoA carboxylase carboxyl transferase subunit beta: accD (ACMGE9_10555); acetyl-CoA carboxylase biotin carboxyl carrier protein: accB (ACMGE9_11755).
* Acyl-[acyl-carrier protein] + Malonyl-[acyl-carrier protein] => 3-Oxoacyl-[acyl-carrier protein]. Acyl-[acyl-carrier protein] + Malonyl-[acyl-carrier protein] <=> 3-Oxoacyl-[acyl-carrier protein] + CO2 + Acyl-carrier protein (R02768, EC 2.3.1.179). Catalysed by 3-oxoacyl-[acyl-carrier-protein] synthase II: fabF.
* trans-2,3-Dehydroacyl-[acyl-carrier protein] <=> Acyl-[acyl-carrier protein]. Acyl-[acyl-carrier protein] + NAD+ <=> trans-2,3-Dehydroacyl-[acyl-carrier protein] + NADH + H+ (R01403, EC 1.3.1.9). Catalysed by enoyl-[acyl-carrier protein] reductase I: fabI.
* trans-2,3-Dehydroacyl-[acyl-carrier protein] <=> Acyl-[acyl-carrier protein]. Acyl-[acyl-carrier protein] + NADP+ <=> trans-2,3-Dehydroacyl-[acyl-carrier protein] + NADPH + H+ (R01404, EC 1.3.1.10). Catalysed by enoyl-[acyl-carrier protein] reductase I: fabI.
* Hexadecanoyl-[acp] + Malonyl-[acyl-carrier protein] => 3-Oxostearoyl-[acp]. Hexadecanoyl-[acp] + Malonyl-[acyl-carrier protein] <=> 3-Oxostearoyl-[acp] + Acyl-carrier protein + CO2 (R07762, EC 2.3.1.179). Catalysed by 3-oxoacyl-[acyl-carrier-protein] synthase II: fabF.
* (2E)-Octadecenoyl-[acp] <=> Octadecanoyl-[acyl-carrier protein]. (2E)-Octadecenoyl-[acp] + NADH + H+ <=> Octadecanoyl-[acyl-carrier protein] + NAD+ (R07765, EC 1.3.1.9). Catalysed by enoyl-[acyl-carrier protein] reductase I: fabI.

This pathway is Fatty acid biosynthesis - Macrococcus animalis.
KEGG pathway manm00061
Class: Metabolism > Lipid metabolism

Modules complete in this genome:
* Fatty acid biosynthesis, elongation (M00083)
